Cobalamine/B12 biosynthesis in Niallia circulans FDAARGOS 783

Genome GCF_013267435.1 (Bacilli); 8 of 24 orthologous groups present.

- CysG, Uroporphyrinogen-III C-methyltransferase (COG0007; EC 2.1.1.107): FOC77_RS02065 (WP_047944978.1, 256 aa), FOC77_RS08565 (WP_061800219.1, 478 aa)
  uroporphyrinogen III + 2 S-adenosyl-L-methionine = precorrin-2 + 2 S-adenosyl-L-homocysteine + H(+)
- PduO, Cob(II)alamin adenosyltransferase (COG2096; EC 2.5.1.17): FOC77_RS02705 (WP_047944231.1, 199 aa)
  (1) 2 cob(II)alamin + reduced [electron-transfer flavoprotein] + 2 ATP = 2 adenosylcob(III)alamin + 2 triphosphate + oxidized [electron-transfer flavoprotein] + 3 H(+). (2) 2 cob(II)yrinate a,c diamide + reduced [electron-transfer flavoprotein] + 2 ATP = 2 adenosylcob(III)yrinate a,c-diamide + 2 triphosphate + oxidized [electron-transfer flavoprotein] + 3 H(+)
- CobQ, Cobyric acid synthase (COG1492; EC 6.3.5.10): FOC77_RS02685 (WP_047944195.1, 501 aa)
  adenosylcob(III)yrinate a,c-diamide + 4 L-glutamine + 4 ATP + 4 H2O = adenosylcob(III)yrate + 4 L-glutamate + 4 ADP + 4 phosphate + 4 H(+)
- CbiB, Cobalamin biosynthesis protein CobD/CbiB (COG1270; EC 6.3.1.10): FOC77_RS02670 (WP_061800158.1, 320 aa)
  (1) (R)-1-aminopropan-2-yl phosphate + adenosylcob(III)yrate + ATP = adenosylcob(III)inamide phosphate + ADP + phosphate + H(+). (2) (R)-1-aminopropan-2-ol + adenosylcob(III)yrate + ATP = adenosylcob(III)inamide + ADP + phosphate + H(+)
- CobU, Adenosyl cobinamide kinase/adenosyl cobinamide phosphate guanylyltransferase (COG2087; EC 2.7.7.62;EC 2.7.1.156): FOC77_RS02680 (WP_047944196.1, 183 aa), FOC77_RS02700 (WP_061800165.1, 145 aa)
  adenosylcob(III)inamide phosphate + GTP + H(+) = adenosylcob(III)inamide-GDP + diphosphate; (1) adenosylcob(III)inamide + GTP = adenosylcob(III)inamide phosphate + GDP + H(+). (2) adenosylcob(III)inamide + ATP = adenosylcob(III)inamide phosphate + ADP + H(+)
- CobS, Cobalamin synthase CobS (adenosylcobinamide-GDP ribazoletransferase) (COG0368; EC 2.7.8.26): FOC77_RS02690 (WP_047944194.1, 264 aa)
  (1) alpha-ribazole + adenosylcob(III)inamide-GDP = adenosylcob(III)alamin + GMP + H(+). (2) alpha-ribazole 5'-phosphate + adenosylcob(III)inamide-GDP = adenosylcob(III)alamin 5'-phosphate + GMP + H(+)
- SirB, Sirohydrochlorin ferrochelatase (COG2138; EC 4.99.1.3): FOC77_RS02070 (WP_047944979.1, 255 aa), FOC77_RS08570 (WP_235844531.1, 246 aa)
  (1) Co-sirohydrochlorin + 2 H(+) = sirohydrochlorin + Co(2+). (2) Co-precorrin-2 + 3 H(+) = precorrin-2 + Co(2+)
- CbiZ, Adenosylcobinamide hydrolase (COG1865; EC 3.5.1.90): FOC77_RS02665 (WP_061800152.1, 488 aa)
  adenosylcob(III)inamide + H2O = (R)-1-aminopropan-2-ol + adenosylcob(III)yrate
Not found in this genome: CobF (COG2243), CobJ (COG1010), CobM (COG2875), CobK (COG2099), CobL (COG2241), CobL (COG2242), CobH (COG2082), CobB (COG1797), CobN (COG1429), CobT2 (COG4547), BtuR (COG2109), CobY (COG2266), CbiK (COG4822), CbiG (COG2073), CbiD (COG1903), CobT (COG2038)
